Organism: Chlorocebus sabaeus
Source: Rat Genome Database Pathway Ontology annotations
Evidence codes: ISO sequence orthology

Genes annotated directly: ISO from SMPDB (22):
- LDHD (lactate dehydrogenase D)
- ACSS2 (acyl-CoA synthetase short chain family member 2)
- PDHB
- DLD (dihydrolipoamide dehydrogenase)
- PDHA1
- ME2 (malic enzyme 2)
- GRHPR (glyoxylate and hydroxypyruvate reductase)
- ME1 (malic enzyme 1)
- MDH1 (malate dehydrogenase 1)
- HAGH (hydroxyacylglutathione hydrolase)
- PCK1 (phosphoenolpyruvate carboxykinase 1)
- ACYP1 (acylphosphatase 1)
- LDHAL6A (lactate dehydrogenase A like 6A)
- ALDH2 (aldehyde dehydrogenase 2 family member)
- ACACA (acetyl-CoA carboxylase alpha)
- ACOT12 (acyl-CoA thioesterase 12)
- LOC103226928 (aldo-keto reductase family 1 member B1)
- ACAT1 (acetyl-CoA acetyltransferase 1)
- PKLR (pyruvate kinase L/R)
- DLAT (dihydrolipoamide S-acetyltransferase)
- PC (pyruvate carboxylase)
- GLO1 (glyoxalase I)

Pathway: pyruvate dehydrogenase E1 deficiency pathway
Identifier: PW:0001753
Parent terms: is a pyruvate decarboxylase deficiency pathway
